A KEGG organism pathway
Organism: Arthrobacter gengyunqii (Prokaryotes > Bacteria > Actinomycetota > Arthrobacter)
Genes are placed on KEGG's reference pathway by orthology. The organism may not use every step.

Reaction sequence 1:
(1) Pantothenate => D-4'-Phosphopantothenate. ATP + Pantothenate <=> ADP + D-4'-Phosphopantothenate (R03018, EC 2.7.1.33). Catalysed by type I pantothenate kinase: coaA (MUG94_13600).
(2) D-4'-Phosphopantothenate => (R)-4'-Phosphopantothenoyl-L-cysteine. CTP + D-4'-Phosphopantothenate + L-Cysteine <=> CMP + Diphosphate + (R)-4'-Phosphopantothenoyl-L-cysteine (R04231, EC 6.3.2.5). Catalysed by phosphopantothenoylcysteine decarboxylase / phosphopantothenate---cysteine ligase: coaBC (MUG94_09880).
(3) (R)-4'-Phosphopantothenoyl-L-cysteine => Pantetheine 4'-phosphate. (R)-4'-Phosphopantothenoyl-L-cysteine <=> Pantetheine 4'-phosphate + CO2 (R03269, EC 4.1.1.36). Catalysed by phosphopantothenoylcysteine decarboxylase / phosphopantothenate---cysteine ligase: coaBC.
(4) Pantetheine 4'-phosphate <=> Dephospho-CoA. ATP + Pantetheine 4'-phosphate <=> Diphosphate + Dephospho-CoA (R03035, EC 2.7.7.3). Catalysed by pantetheine-phosphate adenylyltransferase: coaD (MUG94_11320).
(5) Dephospho-CoA => CoA. ATP + Dephospho-CoA <=> ADP + CoA (R00130, EC 2.7.1.24). Catalysed by dephospho-CoA kinase: coaE (MUG94_09210).

Reaction sequence 2 (genes listed for only part of it):
(1) L-Valine <=> 3-Methyl-2-oxobutanoic acid. L-Valine + 2-Oxoglutarate <=> 3-Methyl-2-oxobutanoic acid + L-Glutamate (R01214, EC 2.6.1.42). Catalysed by branched-chain amino acid aminotransferase: MUG94_11540.
(2) 3-Methyl-2-oxobutanoic acid => 2-Dehydropantoate. 5,10-Methylenetetrahydrofolate + 3-Methyl-2-oxobutanoic acid + H2O <=> Tetrahydrofolate + 2-Dehydropantoate (R01226, EC 2.1.2.11). Catalysed by 3-methyl-2-oxobutanoate hydroxymethyltransferase: panB (MUG94_06570).
(3) 2-Dehydropantoate <=> (R)-Pantoate. Reaction R02472. No gene is listed for this step.
(4) New starting compound: L-Aspartate => beta-Alanine. Reaction R00489. No gene is listed for this step.
(5) (R)-Pantoate + beta-Alanine => Pantothenate. ATP + (R)-Pantoate + beta-Alanine <=> AMP + Diphosphate + Pantothenate (R02473, EC 6.3.2.1). Catalysed by pantoate--beta-alanine ligase: panC (MUG94_00475).

Further reactions:
- 3-Aminopropanal => beta-Alanine. 3-Aminopropanal + NAD+ + H2O <=> beta-Alanine + NADH + H+ (R00904, EC 1.2.1.3). Catalysed by aldehyde dehydrogenase (NAD+): MUG94_00340, MUG94_09430, MUG94_11680.
- CoA + Apo-[acyl-carrier protein] => Acyl-carrier protein + Adenosine 3',5'-bisphosphate. CoA + Apo-[acyl-carrier protein] <=> Adenosine 3',5'-bisphosphate + Acyl-carrier protein (R01625, EC 2.7.8.7). Catalysed by holo-[acyl-carrier protein] synthase: MUG94_13590.
- Pyruvate => (S)-2-Acetolactate. (S)-2-Acetolactate + CO2 <=> 2 Pyruvate (R00226, EC 2.2.1.6). Catalysed by acetolactate synthase I/II/III large subunit: MUG94_02670, MUG94_11650, MUG94_14410; acetolactate synthase I/III small subunit: ilvN (MUG94_11645).
- (S)-2-Acetolactate => (R)-2,3-Dihydroxy-3-methylbutanoate. (R)-2,3-Dihydroxy-3-methylbutanoate + NADP+ <=> (S)-2-Acetolactate + NADPH + H+ (R04439, EC 1.1.1.86). Catalysed by ketol-acid reductoisomerase: ilvC (MUG94_11640).
- (R)-2,3-Dihydroxy-3-methylbutanoate => 3-Methyl-2-oxobutanoic acid. (R)-2,3-Dihydroxy-3-methylbutanoate <=> 3-Methyl-2-oxobutanoic acid + H2O (R04441, EC 4.2.1.9). Catalysed by dihydroxy-acid dehydratase: ilvD (MUG94_11655).
- 5,6-Dihydrouracil => 3-Ureidopropionate. 5,6-Dihydrouracil + H2O <=> 3-Ureidopropionate (R02269, EC 3.5.2.2). Catalysed by dihydropyrimidinase: hydA (MUG94_02885).
- 3-Ureidopropionate => beta-Alanine. 3-Ureidopropionate + H2O <=> beta-Alanine + CO2 + Ammonia (R00905, EC 3.5.1.6). Catalysed by beta-ureidopropionase: MUG94_02880; beta-ureidopropionase / N-carbamoyl-L-amino-acid hydrolase: MUG94_05305.
- Pantetheine => Pantetheine 4'-phosphate. ATP + Pantetheine <=> ADP + Pantetheine 4'-phosphate (R02971, EC 2.7.1.33). Catalysed by type I pantothenate kinase: coaA.
- N-((R)-Pantothenoyl)-L-cysteine => (R)-4'-Phosphopantothenoyl-L-cysteine. ATP + N-((R)-Pantothenoyl)-L-cysteine <=> ADP + (R)-4'-Phosphopantothenoyl-L-cysteine (R04391, EC 2.7.1.33). Catalysed by type I pantothenate kinase: coaA.

This pathway is Pantothenate and CoA biosynthesis - Arthrobacter gengyunqii.
KEGG pathway ageg00770
Class: Metabolism > Metabolism of cofactors and vitamins

Modules complete in this genome:
- Valine/isoleucine biosynthesis, pyruvate => valine / 2-oxobutanoate => isoleucine (M00019)
- Coenzyme A biosynthesis, pantothenate => CoA (M00120)
